AALP_AA1G100000 targets
Arabis alpina, PlantRegMap

Method: promoter motif matches that lie in conserved elements or pass the FunTFBS conservation filter

Targets with a functional binding site (FunTFBS) (172):
AALP_AA1G023200, AALP_AA1G064500, AALP_AA1G067000, AALP_AA1G077300, AALP_AA1G080900, AALP_AA1G084500, AALP_AA1G123200, AALP_AA1G127200, AALP_AA1G140900, AALP_AA1G158800, AALP_AA1G190900, AALP_AA1G191000, AALP_AA1G214900, AALP_AA1G227200, AALP_AA1G227400, AALP_AA1G253600, AALP_AA1G270700, AALP_AA1G294300, AALP_AA1G294400, AALP_AA1G350000, AALP_AA2G037100, AALP_AA2G058500, AALP_AA2G075900, AALP_AA2G110600, AALP_AA2G140500,
AALP_AA2G166300, AALP_AA2G170000, AALP_AA2G183000, AALP_AA2G183100, AALP_AA2G192500, AALP_AA2G194100, AALP_AA2G194200, AALP_AA2G199400, AALP_AA2G211600, AALP_AA2G231000, AALP_AA2G232900, AALP_AA2G247700, AALP_AA2G248400, AALP_AA2G256400, AALP_AA3G013600, AALP_AA3G048700, AALP_AA3G091100, AALP_AA3G109900, AALP_AA3G125500, AALP_AA3G148400, AALP_AA3G151200, AALP_AA3G153600, AALP_AA3G191900, AALP_AA3G209600, AALP_AA3G217100,
AALP_AA3G225200, AALP_AA3G241100, AALP_AA3G280000, AALP_AA3G284600, AALP_AA3G347000, AALP_AA3G366200, AALP_AA3G373000, AALP_AA4G015800, AALP_AA4G030500, AALP_AA4G037900, AALP_AA4G038500, AALP_AA4G038600, AALP_AA4G077400, AALP_AA4G081200, AALP_AA4G101800, AALP_AA4G127500, AALP_AA4G136100, AALP_AA4G169400, AALP_AA4G181700, AALP_AA4G224100, AALP_AA4G246900, AALP_AA4G247000, AALP_AA4G257600, AALP_AA5G016600, AALP_AA5G059400,
AALP_AA5G061000, AALP_AA5G061600, AALP_AA5G079100, AALP_AA5G079800, AALP_AA5G087700, AALP_AA5G132100, AALP_AA5G145800, AALP_AA5G158500, AALP_AA5G161000, AALP_AA5G164700, AALP_AA5G165100, AALP_AA5G166300, AALP_AA5G173500, AALP_AA5G174900, AALP_AA5G190000, AALP_AA5G198500, AALP_AA5G232000, AALP_AA5G238900, AALP_AA5G256100, AALP_AA5G291100, AALP_AA6G026400, AALP_AA6G055000, AALP_AA6G055100, AALP_AA6G086100, AALP_AA6G108400,
AALP_AA6G158500, AALP_AA6G159100, AALP_AA6G168200, AALP_AA6G180200, AALP_AA6G191600, AALP_AA6G218600, AALP_AA6G237200, AALP_AA6G261100, AALP_AA6G292900, AALP_AA6G297400, AALP_AA6G303800, AALP_AA6G315600, AALP_AA6G315700, AALP_AA6G335400, AALP_AA7G062500, AALP_AA7G075500, AALP_AA7G081900, AALP_AA7G086900, AALP_AA7G094500, AALP_AA7G122200, AALP_AA7G123100, AALP_AA7G131600, AALP_AA7G157800, AALP_AA7G185300, AALP_AA7G203800,
AALP_AA7G205500, AALP_AA7G211700, AALP_AA7G233300, AALP_AA7G242700, AALP_AA7G264800, AALP_AA8G002800, AALP_AA8G008800, AALP_AA8G020300, AALP_AA8G022000, AALP_AA8G042200, AALP_AA8G042300, AALP_AA8G045800, AALP_AA8G045900, AALP_AA8G052400, AALP_AA8G065200, AALP_AA8G089700, AALP_AA8G092500, AALP_AA8G150200, AALP_AA8G167100, AALP_AA8G186600, AALP_AA8G218900, AALP_AA8G221300, AALP_AA8G254200, AALP_AA8G257200, AALP_AA8G263800,
AALP_AA8G268600, AALP_AA8G314600, AALP_AA8G321300, AALP_AA8G340300, AALP_AA8G374800, AALP_AA8G374900, AALP_AA8G387700, AALP_AA8G408100, AALP_AA8G418500, AALP_AA8G439800, AALP_AA8G439900, AALP_AA8G449900, AALP_AA8G450000, AALP_AA8G466600, AALP_AA8G474900, AALP_AA8G477100, AALP_AA8G502100, AALP_AA8G502400, AALP_AA8G502500, AALP_AAs50253U000400, AALP_AAs51321U001000, AALP_AAs68488U001100

Targets with a motif in a conserved element (450):
AALP_AA1G009000, AALP_AA1G010600, AALP_AA1G024000, AALP_AA1G028500, AALP_AA1G034000, AALP_AA1G040900, AALP_AA1G041500, AALP_AA1G056200, AALP_AA1G058800, AALP_AA1G069700, AALP_AA1G075000, AALP_AA1G094300, AALP_AA1G095800, AALP_AA1G130400, AALP_AA1G130500, AALP_AA1G140400, AALP_AA1G151300, AALP_AA1G151700, AALP_AA1G154200, AALP_AA1G156200, AALP_AA1G158000, AALP_AA1G161400, AALP_AA1G173100, AALP_AA1G177500, AALP_AA1G181100,
AALP_AA1G188800, AALP_AA1G201600, AALP_AA1G205900, AALP_AA1G208300, AALP_AA1G210800, AALP_AA1G215500, AALP_AA1G237000, AALP_AA1G238300, AALP_AA1G239200, AALP_AA1G245800, AALP_AA1G246500, AALP_AA1G266000, AALP_AA1G270200, AALP_AA1G278400, AALP_AA1G278500, AALP_AA1G287300, AALP_AA1G299500, AALP_AA1G302500, AALP_AA1G308800, AALP_AA1G319100, AALP_AA1G321200, AALP_AA1G326600, AALP_AA1G326800, AALP_AA1G331400, AALP_AA1G338100,
AALP_AA1G338300, AALP_AA2G015700, AALP_AA2G015800, AALP_AA2G029600, AALP_AA2G034500, AALP_AA2G035400, AALP_AA2G084800, AALP_AA2G088300, AALP_AA2G091200, AALP_AA2G095500, AALP_AA2G099200, AALP_AA2G099300, AALP_AA2G102700, AALP_AA2G114500, AALP_AA2G119100, AALP_AA2G128000, AALP_AA2G128600, AALP_AA2G133500, AALP_AA2G134400, AALP_AA2G134500, AALP_AA2G137600, AALP_AA2G141700, AALP_AA2G152200, AALP_AA2G153800, AALP_AA2G162400,
AALP_AA2G167500, AALP_AA2G167600, AALP_AA2G171900, AALP_AA2G183300, AALP_AA2G189200, AALP_AA2G190400, AALP_AA2G191600, AALP_AA2G200500, AALP_AA2G212600, AALP_AA2G222300, AALP_AA2G230800, AALP_AA2G232800, AALP_AA2G235000, AALP_AA2G247500, AALP_AA2G260600, AALP_AA2G261100, AALP_AA3G006400, AALP_AA3G007300, AALP_AA3G007400, AALP_AA3G011300, AALP_AA3G011400, AALP_AA3G013800, AALP_AA3G019400, AALP_AA3G019800, AALP_AA3G025900,
AALP_AA3G026000, AALP_AA3G030500, AALP_AA3G048000, AALP_AA3G053700, AALP_AA3G057600, AALP_AA3G070400, AALP_AA3G070500, AALP_AA3G073500, AALP_AA3G081500, AALP_AA3G098700, AALP_AA3G098800, AALP_AA3G100500, AALP_AA3G100600, AALP_AA3G103400, AALP_AA3G103500, AALP_AA3G104400, AALP_AA3G110100, AALP_AA3G111900, AALP_AA3G117400, AALP_AA3G119400, AALP_AA3G126500, AALP_AA3G134800, AALP_AA3G135600, AALP_AA3G136300, AALP_AA3G142600,
AALP_AA3G144800, AALP_AA3G150900, AALP_AA3G154900, AALP_AA3G156300, AALP_AA3G162900, AALP_AA3G164200, AALP_AA3G166400, AALP_AA3G170600, AALP_AA3G174800, AALP_AA3G177300, AALP_AA3G182000, AALP_AA3G182900, AALP_AA3G184700, AALP_AA3G192800, AALP_AA3G192900, AALP_AA3G195900, AALP_AA3G199600, AALP_AA3G209100, AALP_AA3G209500, AALP_AA3G216000, AALP_AA3G221300, AALP_AA3G224900, AALP_AA3G225100, AALP_AA3G232500, AALP_AA3G241700,
AALP_AA3G255700, AALP_AA3G262100, AALP_AA3G271900, AALP_AA3G279400, AALP_AA3G281400, AALP_AA3G289900, AALP_AA3G323500, AALP_AA3G326500, AALP_AA3G326600, AALP_AA3G335700, AALP_AA3G339700, AALP_AA3G341600, AALP_AA3G364600, AALP_AA3G374200, AALP_AA3G375800, AALP_AA4G000400, AALP_AA4G003000, AALP_AA4G003600, AALP_AA4G003700, AALP_AA4G010800, AALP_AA4G019600, AALP_AA4G021500, AALP_AA4G023400, AALP_AA4G025100, AALP_AA4G029900,
AALP_AA4G032800, AALP_AA4G036500, AALP_AA4G045700, AALP_AA4G049000, AALP_AA4G050700, AALP_AA4G079200, AALP_AA4G079300, AALP_AA4G080400, AALP_AA4G083600, AALP_AA4G089600, AALP_AA4G090700, AALP_AA4G091400, AALP_AA4G091700, AALP_AA4G109500, AALP_AA4G109600, AALP_AA4G110200, AALP_AA4G128500, AALP_AA4G136500, AALP_AA4G140200, AALP_AA4G143100, AALP_AA4G153800, AALP_AA4G163400, AALP_AA4G165100, AALP_AA4G193600, AALP_AA4G193700,
AALP_AA4G195200, AALP_AA4G207400, AALP_AA4G214500, AALP_AA4G214700, AALP_AA4G218600, AALP_AA4G220300, AALP_AA4G235400, AALP_AA4G243400, AALP_AA4G249500, AALP_AA4G259700, AALP_AA4G267900, AALP_AA4G269400, AALP_AA5G001100, AALP_AA5G011600, AALP_AA5G012600, AALP_AA5G021300, AALP_AA5G026600, AALP_AA5G040200, AALP_AA5G040800, AALP_AA5G046000, AALP_AA5G047500, AALP_AA5G064400, AALP_AA5G070400, AALP_AA5G083900, AALP_AA5G096300,
AALP_AA5G104700, AALP_AA5G106500, AALP_AA5G108100, AALP_AA5G111400, AALP_AA5G111500, AALP_AA5G112900, AALP_AA5G115600, AALP_AA5G120600, AALP_AA5G123100, AALP_AA5G130500, AALP_AA5G138300, AALP_AA5G139100, AALP_AA5G139200, AALP_AA5G140000, AALP_AA5G142300, AALP_AA5G142500, AALP_AA5G143300, AALP_AA5G143400, AALP_AA5G145200, AALP_AA5G146900, AALP_AA5G147000, AALP_AA5G148000, AALP_AA5G153300, AALP_AA5G159900, AALP_AA5G161400,
AALP_AA5G169800, AALP_AA5G171300, AALP_AA5G171400, AALP_AA5G179000, AALP_AA5G185400, AALP_AA5G186400, AALP_AA5G196800, AALP_AA5G200800, AALP_AA5G208500, AALP_AA5G232800, AALP_AA5G250500, AALP_AA5G250900, AALP_AA5G265100, AALP_AA5G265300, AALP_AA5G267600, AALP_AA5G289300, AALP_AA6G001000, AALP_AA6G001300, AALP_AA6G006100, AALP_AA6G009200, AALP_AA6G014200, AALP_AA6G026000, AALP_AA6G030800, AALP_AA6G040400, AALP_AA6G045300,
AALP_AA6G085900, AALP_AA6G101800, AALP_AA6G103400, AALP_AA6G106000, AALP_AA6G106500, AALP_AA6G124000, AALP_AA6G125700, AALP_AA6G126100, AALP_AA6G145900, AALP_AA6G147100, AALP_AA6G148100, AALP_AA6G151200, AALP_AA6G154700, AALP_AA6G159400, AALP_AA6G161800, AALP_AA6G170600, AALP_AA6G176900, AALP_AA6G195800, AALP_AA6G214800, AALP_AA6G216200, AALP_AA6G219200, AALP_AA6G254700, AALP_AA6G255800, AALP_AA6G258200, AALP_AA6G270400,
AALP_AA6G288900, AALP_AA6G291200, AALP_AA6G293200, AALP_AA6G296000, AALP_AA6G296200, AALP_AA6G312000, AALP_AA6G332800, AALP_AA6G339100, AALP_AA6G342800, AALP_AA6G345600, AALP_AA6G349500, AALP_AA6G349600, AALP_AA6G349700, AALP_AA7G015700, AALP_AA7G035500, AALP_AA7G042600, AALP_AA7G056400, AALP_AA7G062600, AALP_AA7G069700, AALP_AA7G076700, AALP_AA7G089900, AALP_AA7G102400, AALP_AA7G113800, AALP_AA7G125200, AALP_AA7G129200,
AALP_AA7G129900, AALP_AA7G146300, AALP_AA7G147500, AALP_AA7G147600, AALP_AA7G150700, AALP_AA7G161600, AALP_AA7G190000, AALP_AA7G192700, AALP_AA7G218500, AALP_AA7G233100, AALP_AA7G243400, AALP_AA7G249600, AALP_AA7G251400, AALP_AA7G268100, AALP_AA8G004400, AALP_AA8G007900, AALP_AA8G011300, AALP_AA8G013000, AALP_AA8G013800, AALP_AA8G015400, AALP_AA8G017900, AALP_AA8G019700, AALP_AA8G019800, AALP_AA8G031600, AALP_AA8G032000,
AALP_AA8G046400, AALP_AA8G047900, AALP_AA8G048000, AALP_AA8G065000, AALP_AA8G066300, AALP_AA8G068800, AALP_AA8G074200, AALP_AA8G083300, AALP_AA8G093300, AALP_AA8G093700, AALP_AA8G098700, AALP_AA8G102200, AALP_AA8G102700, AALP_AA8G110600, AALP_AA8G113300, AALP_AA8G127600, AALP_AA8G136100, AALP_AA8G136200, AALP_AA8G137300, AALP_AA8G139500, AALP_AA8G146400, AALP_AA8G147100, AALP_AA8G147200, AALP_AA8G147800, AALP_AA8G155500,
AALP_AA8G156700, AALP_AA8G161500, AALP_AA8G165800, AALP_AA8G165900, AALP_AA8G170000, AALP_AA8G172600, AALP_AA8G176700, AALP_AA8G181400, AALP_AA8G199200, AALP_AA8G203000, AALP_AA8G243300, AALP_AA8G249400, AALP_AA8G254000, AALP_AA8G255300, AALP_AA8G260200, AALP_AA8G261200, AALP_AA8G261300, AALP_AA8G261400, AALP_AA8G274400, AALP_AA8G279600, AALP_AA8G284600, AALP_AA8G288400, AALP_AA8G293100, AALP_AA8G299300, AALP_AA8G299400,
AALP_AA8G304200, AALP_AA8G311900, AALP_AA8G327600, AALP_AA8G339200, AALP_AA8G347200, AALP_AA8G349200, AALP_AA8G358800, AALP_AA8G362300, AALP_AA8G374300, AALP_AA8G374400, AALP_AA8G376300, AALP_AA8G377800, AALP_AA8G381200, AALP_AA8G384500, AALP_AA8G388200, AALP_AA8G403100, AALP_AA8G405100, AALP_AA8G426700, AALP_AA8G432300, AALP_AA8G445600, AALP_AA8G454600, AALP_AA8G455800, AALP_AA8G463100, AALP_AA8G467800, AALP_AA8G468100,
AALP_AA8G468800, AALP_AA8G481100, AALP_AA8G482800, AALP_AA8G485000, AALP_AA8G488500, AALP_AA8G494300, AALP_AA8G500900, AALP_AA8G502300, AALP_AA8G502700, AALP_AA8G505600, AALP_AA8G505900, AALP_AA8G510700, AALP_AA8G513900, AALP_AA8G516700, AALP_AAs42893U000400, AALP_AAs43532U000100, AALP_AAs44920U000100, AALP_AAs45999U001600, AALP_AAs47157U000500, AALP_AAs58011U000100, AALP_AAs61778U000100, AALP_AAs74839U000700, AALP_AAs75063U000200, MLO, psbC
